# Caffeine metabolism - Oryza brachyantha (malo sina)
KEGG pathway obr00232
Organism: Oryza brachyantha (malo sina) (Eukaryotes > Plants > Monocots > Grass family)
Derived from the reference map by orthology, which does not show that the pathway is active here.
Class: Metabolism > Biosynthesis of other secondary metabolites

## Reactions
- 1-Methylxanthine => 1-Methyluric acid. 1-Methylxanthine + H2O + Oxygen <=> 1-Methyluric acid + Hydrogen peroxide (R07942, EC 1.17.3.2). Catalysed by xanthine dehydrogenase/oxidase: 102707013.
- 1,3,7-Trimethyluric acid => 3,6,8-Trimethylallantoin. 1,3,7-Trimethyluric acid + Oxygen + 2 H2O <=> 3,6,8-Trimethylallantoin + CO2 + Hydrogen peroxide (R07981, EC 1.7.3.3). Catalysed by urate oxidase: 102704100.
- 1,7-Dimethylxanthine => 1,7-Dimethyluric acid. 1,7-Dimethylxanthine + Oxygen + H2O <=> 1,7-Dimethyluric acid + Hydrogen peroxide (R07977, EC 1.17.3.2). Catalysed by xanthine dehydrogenase/oxidase: 102707013.
- Theobromine => 3,7-Dimethyluric acid. Theobromine + H2O + Oxygen <=> 3,7-Dimethyluric acid + Hydrogen peroxide (R07978, EC 1.17.3.2). Catalysed by xanthine dehydrogenase/oxidase: 102707013.
- 7-Methylxanthine => 7-Methyluric acid. 7-Methylxanthine + Oxygen + H2O <=> 7-Methyluric acid + Hydrogen peroxide (R07979, EC 1.17.3.2). Catalysed by xanthine dehydrogenase/oxidase: 102707013.
